EMBL GEMs Jannaschia seosinensis CECT 7799, a genome-scale metabolic model of Jannaschia seosinensis CECT 7799: subsystems with one or two reactions
The model file names no subsystems; reactions are grouped by the subsystem or pathway that their identifiers have in BiGG, VMH, KEGG or MetaCyc, so a group may be only a fragment of its pathway.

Benzoate degradation
- CoA + 3-Oxoadipyl-CoA -> Acetyl-CoA + Succinyl-CoA in the cytosol. 3-oxoadipyl-CoA thiolase (EC 2.3.1.174), encoded by WP_055662665.1 or WP_055663248.1.

Urea cycle and metabolism of amino groups
- 4-Aminobutanal + H2O + NADP+ -> 4-Aminobutanoate + 2 H+ + NADPH in the cytosol. 4-Aminobutyraldehyde:NAD+ oxidoreductase (EC 1.2.1.3), encoded by WP_055664224.1.

Aminosugars metabolism
- N-Acetyl-D-glucosamine 6-phosphate <-> N-Acetyl-D-glucosamine 1-phosphate in the cytosol. Phosphoacetylglucosamine mutase (EC 5.4.2.3), encoded by WP_055665040.1.

Carbohydrate Metabolism
- (S)-2-Acetolactate + H+ -> CO2 + R Acetoin in the cytosol. Acetolactate decarboxylase (EC 4.1.1.5), no gene assigned.

Propanoate metabolism
- ATP + CoA + Propionate (n-C3:0) -> AMP + Propanoyl-CoA + Diphosphate in the cytosol. Acetyl-CoA synthase (propionate) (EC 6.2.1.17), encoded by WP_055662498.1.
- ATP + Bicarbonate + Propanoyl-CoA -> ADP + H+ + (S)-Methylmalonyl-CoA + Phosphate in the cytosol. Propionyl-CoA carboxylase (EC 6.4.1.3), encoded by WP_055664323.1.

Nucleotides
- DAMP + DATP <-> 2 DADP in the cytosol. Adenylate kinase (d form), encoded by WP_055664964.1.

IMP Biosynthesis
- 5-amino-1-(5-phospho-D-ribosyl)imidazole + CO2 <-> 5-amino-1-(5-phospho-D-ribosyl)imidazole-4-carboxylate + H+ in the cytosol. Phosphoribosylaminoimidazole carboxylase (EC 4.1.1.21), no gene assigned.

Stickland Reaction
- 2-Oxoglutarate + D-Alanine <-> D-Glutamate + Pyruvate in the cytosol. D-alanine transaminase (EC 2.6.1.21), encoded by WP_055662033.1.

Glycerolipid metabolism
- D-Glyceraldehyde + H+ + NADPH -> Glycerol + NADP+ in the cytosol. Alcohol dehydrogenase  glycerol  NADP (EC 1.1.1.72), encoded by WP_055664449.1.
- D-Glyceraldehyde + H2O + NAD+ -> (R)-Glycerate + 2 H+ + NADH in the cytosol. D-Glyceraldehyde dehydrogenase (EC 1.2.1.3), encoded by WP_055664224.1.

1 2 Propanediol Catabolism
- H+ + NADH + Propanal <-> NAD+ + 1-Propanol in the cytosol. Alcohol dehydrogenase Propanal (EC 1.1.1.202), encoded by WP_055663199.1.
- CoA + NAD+ + Propanal <-> H+ + NADH + Propanoyl-CoA in the cytosol. Methylmalonate-semialdehyde dehydrogenase (propanol) (EC 1.2.1.87), encoded by WP_055664815.1.

beta-Alanine metabolism
- Beta-Alanine + Pyruvate <-> L-Alanine + Malonate semialdehyde in the cytosol. B alanine pyruvate aminotransferase (EC 2.6.1.18), no gene assigned.

Glycine, serine and threonine metabolism
- Betaine aldehyde + H2O + NAD+ -> Glycine betaine + 2 H+ + NADH in the cytosol. Betaine-aldehyde dehydrogenase (EC 1.2.1.8), encoded by WP_055662759.1 or WP_055664224.1.
- Glycine + H+ + Lipoylprotein -> CO2 + S Aminomethyldihydrolipoylprotein in the cytosol. Glycine-cleavage complex (EC 1.4.4.2), encoded by WP_055664214.1.

Alternate Carbon and Nitrogen source, Amines and Polyamines Metabolism
- Betaine aldehyde + H2O + NADP+ -> Glycine betaine + 2 H+ + NADPH in the cytosol. Betaine-aldehyde dehydrogenase (EC 1.2.1.8), encoded by WP_055662759.1 or WP_055664224.1.
- H2O + Choline sulfate -> Choline + H+ + Sulfate in the cytosol. CHOLINE-SULFATASE-RXN (EC 3.1.6.6), encoded by WP_055662758.1.

Butanoate metabolism
- NAD+ + R R 2 3 Butanediol <-> H+ + NADH + R Acetoin in the cytosol. R R  butanediol dehydrogenase (EC 1.1.1.4), encoded by WP_055662468.1.
- CO2 + H2O <-> H+ + Bicarbonate in the cytosol. HCO3 equilibration reaction (EC 4.2.1.1), encoded by WP_055664734.1 (can also be spontaneous).

Other Amino Acid Metabolism
- Choline + NAD+ -> Betaine aldehyde + H+ + NADH in the cytosol. Choline dehydrogenase (EC 1.1.1.1), encoded by WP_055662762.1.
- L-Alanine + Reduced glutathione -> Cys-Gly + 5 L Glutamyl L alanine in the cytosol. G glutamyltransferase (EC 2.3.2.2), encoded by WP_055664292.1 or (WP_055662664.1 and WP_055664685.1).

cyanophycin metabolism
- 2 H2O + Cyanophycin (multi-Larginyl-poli [L--aspartic acid]) polimer (n+2) -> L-Arginine + L-Aspartate + Cyanophycin (multi-Larginyl-poli [L--aspartic acid]) polimer (n) in the cytosol. Cyanophycinase, encoded by WP_055664980.1.
- L-Arginine + L-Aspartate + 2 ATP + Cyanophycin (multi-Larginyl-poli [L--aspartic acid]) polimer (n) -> 2 ADP + 2 H+ + 2 Phosphate + Cyanophycin (multi-Larginyl-poli [L--aspartic acid]) polimer (n+2) in the cytosol. Cyanophycin sinthetase, encoded by WP_055664981.1.

Phenylacetyl-CoA pathway
- CoA + 2 H2O + 1,2-Dihydroxy-1,2-dihydrophenylacetyl-CoA -> (3S)-3-Hydroxyadipyl-CoA + Acetyl-CoA + H+ + H2 in the cytosol. 1,2-Dihydroxy-1,2-dihydrophenylacetyl-CoA Hydratase/Isomerase/Ketothiolase complex, encoded by WP_055663248.1 and WP_055663254.1 and WP_055663255.1.

Riboflavin metabolism
- GTP + 3 H2O -> Formate + 2 H+ + Diphosphate + 2 5 Diamino 6 hydroxy 4 5 phosphoribosylamino pyrimidine in the cytosol. GTP cyclohydrolase II, encoded by WP_055662999.1 or WP_055664698.1.
- H+ + H2O + 2 5 Diamino 6 hydroxy 4 5 phosphoribosylamino pyrimidine -> 5-Amino-6-(5'-phosphoribosylamino)uracil + Ammonium in the cytosol. Diaminohydroxyphosphoribosylaminopyrimidine deaminase, encoded by WP_055661847.1.

Fructose and mannose metabolism
- D-Fructose 1-phosphate <-> Dihydroxyacetone phosphate + D-Glyceraldehyde in the cytosol. D Fructose 1 phosphate D glyceraldehyde 3 phosphate lyase (EC 4.1.2.13), no gene assigned.
- GTP + H+ + D-Mannose 1-phosphate -> GDP-D-mannose + Diphosphate in the cytosol. Mannose 1 phosphate guanylyltransferase (EC 2.7.7.13), encoded by WP_055663087.1.

Wood Ljungadhl Pathway
- CO2 + H+ + Ferredoxin (reduced form 4:2) -> Formate + Ferredoxin (oxidized form 4:2) in the cytosol. Formate Dehydrogenase(Ferredoxin dependent), encoded by WP_055661864.1.

Phosphate and sulfur
- O2 + Taurine + Flavin mononucleotide reduced -> FMN + H+ + H2O + Sulfite + Aminoacetaldehyde in the cytosol. FMN dependent monooxygenase  taurine, no gene assigned.
- 4 H+ + 3 NADPH + Sulfite -> 3 H2O + Hydrogen sulfide + 3 NADP+ in the cytosol. Sulfite reductase  NADPH2 (EC 1.8.1.2), no gene assigned.

Membrane bioenergetics
- FMN + H+ + NADPH -> NADP+ + Flavin mononucleotide reduced in the cytosol. FMN reductase  NADPH dependent, no gene assigned.

Photosynthesis
- H+ + NADP+ + 2 Reduced ferredoxin <-> NADPH + 2 Oxidized ferredoxin in the cytosol. Ferredoxin---NADP+ reductase (EC 1.18.1.2), no gene assigned.

Glycolysis
- FAD [cytosol] + D-Gluconate [periplasm] <-> FADH2 [cytosol] + 2-Dehydro-D-gluconate [periplasm]. GADktpp (EC 1.1.99.3), encoded by WP_055663471.1 and WP_055664798.1.

Putative Transporters
- D-Galactarate [extracellular space] + H+ [extracellular space] <-> D-Galactarate [cytosol] + H+ [cytosol]. D-galactarte transport via proton symport, reversible, no gene assigned.

One carbon pool by folate
- 5,6,7,8-Tetrahydrofolate + S Aminomethyldihydrolipoylprotein -> 5,10-Methylenetetrahydrofolate + Ammonium + Dihydrolipolprotein in the cytosol. Glycine cleavage complex (EC 2.1.2.10), encoded by WP_055663541.1 or WP_055664463.1.

Membrane Metabolism
- 5 L Glutamyl L alanine -> L-Alanine + 5-Oxoproline in the cytosol. GGLUCT2, no gene assigned.

Glyoxylate and dicarboxylate metabolism
- Glyoxylate + H2O + NAD+ -> 2 H+ + NADH + Oxalate in the cytosol. Glyoxylate oxidase, encoded by WP_055664224.1.

Glyoxylate Metabolism
- Glyoxylate + H+ + NADH -> Glycolate + NAD+ in the cytosol. Glycolate dehydrogenase (NAD) (EC 1.1.1.79), encoded by WP_055662372.1 or WP_055663397.1 or WP_083480234.1.
- Glyoxylate + H+ + NADPH -> Glycolate + NADP+ in the cytosol. Glycolate dehydrogenase (NADP) (EC 1.1.1.79), encoded by WP_055663397.1 or WP_083480234.1.

Calvin cycle/Pentose phosphate pathway
- (R)-S-Lactoylglutathione <-> Reduced glutathione + Methylglyoxal in the cytosol. Glyoxalase I; Ni-dependent (EC 4.4.1.5), encoded by WP_055662911.1.

Purine metabolism
- Guanosine + H2O -> Guanine + D-Ribose in the cytosol. Gnnuc (EC 3.2.2.8), encoded by WP_055664900.1.
- ATP + IDP -> ADP + ITP in the cytosol. Nucleoside diphosphate kinase  ATPIDP (EC 2.7.4.6), no gene assigned.

Terpenoid backbone biosynthesis
- Hydroxymethylglutaryl CoA -> Acetoacetate + Acetyl-CoA in the cytosol. Hydroxymethylglutaryl-CoA lyase (EC 4.1.3.4), encoded by WP_055662603.1.

Energy Metabolism
- 2 H2 + NADP+ + Ferredoxin (oxidized form 4:2) <-> 3 H+ + NADPH + Ferredoxin (reduced form 4:2) in the cytosol. Ferredoxin NADPH linked hydrogenase, no gene assigned.
- 3 H+ [cytosol] + NADH [cytosol] + Ubiquinone [cytosol] -> NAD+ [cytosol] + 2 H+ [extracellular space] + Ubiquinol [cytosol]. NADH dehydrogenase, encoded by WP_055664412.1.

Fatty acid elongation
- Acetyl-CoA + 20 H+ + 7 Malonyl-CoA + 14 NADPH -> 7 CO2 + 8 CoA + 6 H2O + Hexadecanoate (n-C16:0) + 14 NADP+ in the cytosol. B-ketoacyl synthetase (palmitate, n-C16:0) (EC 2.3.1.85), encoded by WP_055662221.1 and WP_055663830.1.

Channel-type facilitator
- Potassium [cytosol] + H+ [extracellular space] -> H+ [cytosol] + Potassium [extracellular space]. Potassium transport out via proton antiport, encoded by WP_055664285.1 or WP_055664287.1 or WP_055664288.1 or WP_055664289.1.

Starch and sucrose metabolism
- H2O + Maltose -> 2 D-Glucose in the cytosol. Alpha glucosidase (EC 3.2.1.20), encoded by WP_055663454.1 or WP_055664473.1.

Inositol phosphate metabolism
- D-Glucose 6-phosphate -> 1D-myo-Inositol 1-phosphate in the cytosol. Myo Inositol 1 phosphate synthase (EC 5.5.1.4), no gene assigned.

Inositol Metabolism
- CoA + Malonate semialdehyde + NAD+ -> Acetyl-CoA + CO2 + NADH in the cytosol. Methylmalonate-semialdehyde dehydrogenase (malonic semialdehyde) (EC 1.2.1.27), encoded by WP_055664815.1.

Sugar Metabolism
- Maltoheptaose -> Maltooligosyltrehalose in the cytosol. MOTS, encoded by WP_055664120.1.
- H2O + Maltooligosyltrehalose -> Maltopentaose + Trehalose in the cytosol. MOTH, encoded by WP_055664122.1.

Other
- H+ + Ammonia <-> Ammonium in the cytosol. Ammomnium proton dissociation, spontaneous (no gene).

Biomass and maintenance functions
- ATP + H2O -> ADP + H+ + Phosphate in the cytosol. Nucleoside-triphosphatase (ATP) (EC 3.6.4.9), encoded by WP_055663926.1 or WP_055664012.1.
- ATP + H2O -> ADP + H+ + Phosphate in the cytosol. ATP maintenance requirement (EC 3.6.1.15, 3.6.1.3, 3.6.1.5), spontaneous (no gene).

Glutathione metabolism
- ATP + 2 H2O + 5-Oxoproline -> ADP + L-Glutamate + H+ + Phosphate in the cytosol. 5-Oxoproline amidohydrolase (ATP-hydrolysing) (ir) (EC 3.5.2.9), encoded by WP_055664115.1 or WP_055664116.1.

Folate biosynthesis
- Chorismate + Ammonium -> 4-amino-4-deoxychorismate + H2O in the cytosol. PABB (EC 2.6.1.85), no gene assigned.

Respiration
- ATP + Diphosphate -> ADP + Inorganic triphosphate in the cytosol. Polyphosphate kinase, encoded by WP_055663572.1 or WP_055665061.1.
- ATP + Phosphate -> ADP + Diphosphate in the cytosol. Polyphosphate kinase, encoded by WP_055663572.1.

Vitamin B6 metabolism
- O2 + Pyridoxine -> Hydrogen peroxide + Pyridoxal in the cytosol. Pyridoxine oxidase (EC 1.4.3.5), encoded by WP_055665002.1.

Pyridoxine Metabolism
- 2 Hydrogen peroxide + Pyridoxamine -> 2 H2O + Ammonium + 0.5 O2 + Pyridoxal in the cytosol. Pyridoxal oxidase (EC 1.4.3.5), encoded by WP_055665002.1.

Pentose and glucuronate interconversions
- H+ [extracellular space] + Ribitol [extracellular space] -> H+ [cytosol] + Ribitol [cytosol]. Ribitol transport in via proton symporter, no gene assigned.
- NAD+ + Ribitol <-> H+ + NADH + D-Ribulose in the cytosol. Ribitol dehydrogenase (EC 1.1.1.56), encoded by WP_055663049.1.

PEP-dependent transporter
- Phosphoenolpyruvate [cytosol] + D-Sorbitol [extracellular space] -> Pyruvate [cytosol] + D-Sorbitol 6-phosphate [cytosol]. D-sorbitol transport via PEP:Pyr PTS, no gene assigned.

Oxidoreduction of electron transfer metabolites
- H+ + NADPH + Succinyl-CoA <-> CoA + NADP+ + Succinic semialdehyde in the cytosol. Succinyl-coA reductase (NADPH) (EC 1.2.1.76), encoded by WP_055663398.1.

SUCC transport
- ATP [cytosol] + H2O [cytosol] + Succinate [extracellular space] -> ADP [cytosol] + H+ [cytosol] + Phosphate [cytosol] + Succinate [cytosol]. Succinate transport via ABC system, encoded by WP_055662326.1.

FUM transport
- Succinate [cytosol] + Fumarate [extracellular space] <-> Fumarate [cytosol] + Succinate [extracellular space]. Succinate:fumarate antiporter, no gene assigned.

Cofactor and Prosthetic Group Metabolism
- Hydrogen peroxide + Reduced thioredoxin -> 2 H2O + Oxidized thioredoxin in the cytosol. Hydrogen peroxide reductase (thioredoxin) (EC 1.11.1.16), encoded by (WP_055663084.1 and WP_055664140.1) or (WP_055664140.1 and WP_055664694.1).

Pyrimidine metabolism
- DUMP + H+ + 5,10-Methylenetetrahydrofolate + NADPH -> DTMP + NADP+ + 5,6,7,8-Tetrahydrofolate in the cytosol. Thymidylate synthase (FAD dependent) (EC 2.1.1.148), encoded by WP_055662912.1.

Thiamine metabolism
- H2O + Thiamin -> 4-Amino-5-hydroxymethyl-2-methylpyrimidine + 4-Methyl-5-(2-hydroxyethyl)-thiazole + H+ in the cytosol. Thiaminase (EC 3.5.99.2), encoded by WP_055664576.1.

Tryptophan metabolism
- 2-Oxoglutarate + L-Tryptophan <-> L-Glutamate + Indolepyruvate in the cytosol. Tryptophan transaminase (EC 2.6.1.27), encoded by WP_055664340.1 or WP_055664643.1 or WP_055664828.1.

Aromatic Compounds Degradation, Toluene Pathway
- H+ + NADH + O2 + Toluene -> H2O + NAD+ + Benzyl alcohol in the cytosol. Toluene monooxygenase  pWW0 (EC 1.14.13, 1.14.13.), no gene assigned.